(S)-3-hydroxy-3-methylglutaryl-CoA degradation in Trichodelitschia bisporula

Class: Metabolic intermediate metabolism. Proteins placed by automatic annotation (unreviewed entries).

Sub-pathway: acetoacetate from (S)-3-hydroxy-3-methylglutaryl-CoA
Step 1 of 1: hydroxymethylglutaryl-CoA lyase (EC 4.1.3.4). Genes: EJ06DRAFT_449990 (A0A6G1I9L9)
  (3S)-3-hydroxy-3-methylglutaryl-CoA = acetoacetate + acetyl-CoA [RHEA:24404]
